Organism: Zea mays Ky21
Source: MaizeGDB_E2P2_Ky21 E2P2 pathway table (computationally predicted pathway/genome database)

Reactions in order:
1. 4 H2O + GTP => 3 H+ + 2 phosphate + 2,5-diamino-6-(5-phospho-D-ribosylamino)pyrimidin-4(3H)-one + formate (EC 3.5.4.25)
   enzyme: GTP cyclohydrolase II, encoded by Zm00031ab034980, Zm00031ab189780, Zm00031ab255080, Zm00031ab365680
2. H+ + H2O + 2,5-diamino-6-(5-phospho-D-ribosylamino)pyrimidin-4(3H)-one => 5-amino-6-(5-phospho-D-ribosylamino)uracil + ammonium (EC 3.5.4.26)
   enzyme: diaminohydroxyphosphoribosylaminopyrimidine deaminase, encoded by Zm00031ab001290, Zm00031ab001310, Zm00031ab050590, Zm00031ab252160
3. 5-amino-6-(5-phospho-D-ribosylamino)uracil + NADPH + H+ => 5-amino-6-(5-phospho-D-ribitylamino)uracil + NADP+ (EC 1.1.1.193)
   enzyme: 5-amino-6-(5-phosphoribosylamino)uracil reductase, encoded by Zm00031ab251160
4. 5-amino-6-(5-phospho-D-ribitylamino)uracil + H2O => 5-amino-6-(D-ribitylamino)uracil + phosphate (EC 3.1.3.104)
   enzyme: 5-amino-6-(5-phospho-D-ribitylamino)uracil phosphatase, encoded by Zm00031ab100080, Zm00031ab175720, Zm00031ab292850, Zm00031ab431910, Zm00031ab447090
5. D-ribulose 5-phosphate => H+ + formate + 1-deoxy-L-glycero-tetrulose 4-phosphate (EC 4.1.99.12)
   enzyme: 3,4-dihydroxy-2-butanone-4-phosphate synthase, encoded by Zm00031ab189780, Zm00031ab255080
6. 5-amino-6-(D-ribitylamino)uracil + 1-deoxy-L-glycero-tetrulose 4-phosphate => H+ + 6,7-dimethyl-8-(1-D-ribityl)lumazine + phosphate + 2 H2O (EC 2.5.1.78)
   enzyme: 6,7-dimethyl-8-ribityllumazine synthase, encoded by Zm00031ab070670, Zm00031ab450300
   follows step 4
7. H+ + 2 6,7-dimethyl-8-(1-D-ribityl)lumazine => 5-amino-6-(D-ribitylamino)uracil + riboflavin (EC 2.5.1.9)
   enzyme: riboflavin synthase, encoded by Zm00031ab427170, Zm00031ab427390
8. ATP + riboflavin => FMN + ADP + H+ (EC 2.7.1.26)
   enzyme: riboflavin kinase, encoded by Zm00031ab288890, Zm00031ab385310
9. FMN + ATP + H+ <=> FAD + diphosphate (EC 2.7.7.2)
   enzyme: FAD synthase, encoded by Zm00031ab063680, Zm00031ab132480, Zm00031ab133180, Zm00031ab347130

Genes (24): Zm00031ab034980, Zm00031ab189780, Zm00031ab255080, Zm00031ab365680, Zm00031ab001290, Zm00031ab001310, Zm00031ab050590, Zm00031ab252160, Zm00031ab251160, Zm00031ab100080, Zm00031ab175720, Zm00031ab292850, Zm00031ab431910, Zm00031ab447090, Zm00031ab070670, Zm00031ab450300, Zm00031ab427170, Zm00031ab427390, Zm00031ab288890, Zm00031ab385310, Zm00031ab063680, Zm00031ab132480, Zm00031ab133180, Zm00031ab347130

This is the pathway flavin biosynthesis I (bacteria and plants)

Identifier: RIBOSYN2-PWY
Synonyms: riboflavin, FMN and FAD biosynthesis; vitamin B2 biosynthesis
Pathway class: Flavin Biosynthesis
Evidence in the reference record: experimental

Summary (from the reference record of this pathway):
General background: Riboflavin (vitamin B2) is produced exclusively in microorganisms and plants and has to be taken up by humans through their diet. In addition, a large amount of riboflavin is manufactured biotechnically to satisfy the need for this vitamin in human and animal nutrition and as a food colorant [PMID 16010344]. Riboflavin is the precursor for the flavocoenzymes FMN and FAD which constitute essential cofactors in crucial life processes in all organisms such as electron transport, photosynthesis, fatty acid oxidation and vitamin metabolism [PMID 16183635]. About the pathway: The biosynthesis of riboflavin is fed by two branches and is built from one molecule of GTP and two molecules of ribulose 5-phosphate. The first committed step in the pathway is catalyzed by GTP cyclohydrolase II which is a bifunctional enzyme also expressing 3,4-dihydroxy-2-butanone 4-phosphate synthase activity. Therefore the enzyme catalyzes the first steps in both branches, i.e. the formation of the pyrimidine and of the carbohydrate from GTP and ribulose-5-phosphate, respectively [PMID 7642114] [PMID 10783978]. The deamination of the reaction product 2,5-diamino-6-ribosylamino-4(3H)-pyrimidinone 5'-phosphate to form 5-amino-6-ribosylamino-2,4(1H,3H)-pyrimidinedione 5'-phosphate is carried out by diaminohydroxyphosphoribosylaminopyrimidine deaminase which activity has been demonstrated in Arabidopsis thaliana [PMID 15208317]. The further metabolization to 5-amino-6-ribitylamino-2,4(1H,3H)-pyrimidinedione occurs by the consecutive action of a reductase and a phosphatase which both have not yet been identified in Arabidopsis. The condensation of that pyrimidine derivative with 3,4-dihydroxy-2-butanone-4-phosphate (from the ribulose 5-phosphate branch) to afford 6,7-dimethyl-8-ribityllumazine is carried out by 6,7-dimethyl-8-ribityllumazine (DMRL) synthase [PMID 10419541], an enzyme with a complex structure of 60 identical 16.5-kDa subunits [PMID 10595538]. The following dismutation of 6,7-dimethyl-8-ribityllumazine to form riboflavin is catalyzed by riboflavin synthase. The dismutation side-product 5-amino-6-ribitylamino-2,4(1H,3H)-pyrimidinedione is than recycled and fed back to the riboflavin biosynthetic route [PMID 15927885]. Beyond the scope of riboflavin biosynthesis the formation of the flavocoenzymes FMN and FAD is catalyzed by two phosphotransferases, i.e. riboflavin kinase and FMN adenylyltransferase, respectively. The former enzyme has been identified and characterized in Arabidopsis actually demonstrating the bifunctional nature of the enzyme as riboflavin synthase/FMN hydrolase [PMID 16183635].
